Organism: Lotus japonicus
Source: MapMan bin assignment (MapMan store resource 543)

Biosynthesis (9):
lotjagi1g1v0492600, lotjagi1g1v0632600, lotjagi1g1v0708000, lotjagi3g1v0047800_lc, lotjagi3g1v0047900, lotjagi3g1v0181300, lotjagi4g1v0019500, lotjagi4g1v0420300, lotjagi6g1v0140500_lc

MapMan bin: Cell wall organisation > pectin > rhamnogalacturonan II
Identifier: 21.3.3
Parent bin: Cell wall organisation > pectin
Child terms with annotated genes: Cell wall organisation > pectin > rhamnogalacturonan II > biosynthesis (9)
